A KEGG organism pathway
Organism: Lelliottia sp. WB101 (Prokaryotes > Bacteria > Enterobacteria > Lelliottia)
Derived from the reference map by orthology, which does not show that the pathway is active here.

[Reaction sequence 1]
Step 1: Acetyl-CoA <=> Acetyl phosphate. Acetyl-CoA + Orthophosphate <=> CoA + Acetyl phosphate (R00230, EC 2.3.1.8). Catalysed by phosphate acetyltransferase: DAI21_11870.
Step 2: Acetyl phosphate <=> Acetate. ATP + Acetate <=> ADP + Acetyl phosphate (R00315, EC 2.7.2.1). Catalysed by acetate kinase: DAI21_11875.

[Further reactions]
  Taurine => 5-L-Glutamyl-taurine. (5-L-Glutamyl)-peptide + Taurine <=> Peptide + 5-L-Glutamyl-taurine (R01687, EC 2.3.2.2). Catalysed by gamma-glutamyltranspeptidase / glutathione hydrolase: DAI21_00115, DAI21_06065.
  Taurine => Aminoacetaldehyde + Sulfite. Taurine + 2-Oxoglutarate + Oxygen <=> Sulfite + Aminoacetaldehyde + Succinate + CO2 (R05320, EC 1.14.11.17). Catalysed by taurine dioxygenase: DAI21_22015.

This pathway is Taurine and hypotaurine metabolism - Lelliottia sp. WB101.
KEGG pathway lew00430
Class: Metabolism > Metabolism of other amino acids

[Modules complete in this genome]
  Phosphate acetyltransferase-acetate kinase pathway, acetyl-CoA => acetate (M00579)
